MapMan bin: Lipid metabolism > fatty acid biosynthesis > plastidial fatty acid synthase (ptFAS) system > enoyl-ACP reductase (ER)
Species: Solanum lycopersicum
Database: MapMan bin assignment (PLAZA 5.0)
Identifier: 5.1.4.5
Parent bin: Lipid metabolism > fatty acid biosynthesis > plastidial fatty acid synthase (ptFAS) system

Genes assigned to this bin (2):
- LOC101248511 (enoyl-[acyl-carrier-protein] reductase [NADH], chloroplastic-like)
- LOC101252237 (enoyl-[acyl-carrier-protein] reductase [NADH] 2, chloroplastic)
